# Pentose and glucuronate interconversions - Capnocytophaga sputigena
KEGG pathway cspu00040
Organism: Capnocytophaga sputigena (Prokaryotes > Bacteria > Bacteroidota > Capnocytophaga)
Genes are placed on KEGG's reference pathway by orthology. The organism may not use every step.
Only part of this genome's gene assignments is listed here.
Class: Metabolism > Carbohydrate metabolism

[Reactions]
* UDP-glucose <=> UDP-glucuronate. UDP-glucose + H2O + 2 NAD+ <=> UDP-glucuronate + 2 NADH + 2 H+ (R00286, EC 1.1.1.22). Catalysed by UDPglucose 6-dehydrogenase: CGC55_10375.
* Pectate => 4-(4-Deoxy-alpha-D-gluc-4-enuronosyl)-D-galacturonate. Pectate <=> 4-(4-Deoxy-alpha-D-gluc-4-enuronosyl)-D-galacturonate + Pectate (R02361, EC 4.2.2.2). Catalysed by pectate lyase: CGC55_11055.
* D-Ribulose 5-phosphate <=> D-Xylulose 5-phosphate (R01529, EC 5.1.3.1). Catalysed by ribulose-phosphate 3-epimerase: CGC55_12390.
